# Pyrimidine metabolism - Plantibacter flavus
KEGG pathway pflu00240
Organism: Plantibacter flavus (Prokaryotes > Bacteria > Actinomycetota > Plantibacter)
Derived from the reference map by orthology, which does not show that the pathway is active here.
Only part of this genome's gene assignments is listed here.
Class: Metabolism > Nucleotide metabolism

Reactions:
- L-Glutamine => Carbamoyl phosphate. 2 ATP + L-Glutamine + HCO3- + H2O <=> 2 ADP + Orthophosphate + L-Glutamate + Carbamoyl phosphate (R00575, EC 6.3.5.5). Catalysed by carbamoyl-phosphate synthase large subunit: carB (BWO91_10275).
- dUDP <=> dUTP. ATP + dUDP <=> ADP + dUTP (R02331, EC 2.7.4.6). Catalysed by nucleoside-diphosphate kinase: BWO91_08710.
- dTMP => dTDP. ATP + dTMP <=> ADP + dTDP (R02094, EC 2.7.4.9). Catalysed by dTMP kinase: BWO91_14910.
- dTDP <=> dTTP. ATP + dTDP <=> ADP + dTTP (R02093, EC 2.7.4.6). Catalysed by nucleoside-diphosphate kinase: BWO91_08710.
- UDP <=> UTP. ATP + UDP <=> ADP + UTP (R00156, EC 2.7.4.6). Catalysed by nucleoside-diphosphate kinase: BWO91_08710.
- CTP <=> CDP. ATP + CDP <=> ADP + CTP (R00570, EC 2.7.4.6). Catalysed by nucleoside-diphosphate kinase: BWO91_08710.
- Uridine => Uracil. Uridine + H2O <=> Uracil + D-Ribose (R01080, EC 3.2.2.3). Catalysed by inosine/uridine nucleosidase: rihB (BWO91_14965).
- dUMP => dUDP. ATP + dUMP <=> ADP + dUDP (R02098, EC 2.7.4.9). Catalysed by dTMP kinase: BWO91_14910.
- Deoxyuridine => dUMP. ATP + Deoxyuridine <=> ADP + dUMP (R02099, EC 2.7.1.21). Catalysed by thymidine kinase: BWO91_15050.
- Thymidine => dTMP. ATP + Thymidine <=> ADP + dTMP (R01567, EC 2.7.1.21). Catalysed by thymidine kinase: BWO91_15050.
- dCDP <=> dCTP. ATP + dCDP <=> ADP + dCTP (R02326, EC 2.7.4.6). Catalysed by nucleoside-diphosphate kinase: BWO91_08710.
- 2'-Deoxy-5-hydroxymethylcytidine-5'-diphosphate => 2'-Deoxy-5-hydroxymethylcytidine-5'-triphosphate. 2'-Deoxy-5-hydroxymethylcytidine-5'-diphosphate + ATP <=> 2'-Deoxy-5-hydroxymethylcytidine-5'-triphosphate + ADP (R00139, EC 2.7.4.6). Catalysed by nucleoside-diphosphate kinase: BWO91_08710.
